UMP biosynthesis via de novo pathway in Lapidilactobacillus dextrinicus DSM 20335

Class: Pyrimidine metabolism. Proteins placed by automatic annotation (unreviewed entries).

Sub-pathway: (S)-dihydroorotate from bicarbonate
Step 1 of 3: carbamoyl-phosphate synthase (glutamine-hydrolyzing) (EC 6.3.5.5); glutaminase (EC 3.5.1.2). Genes: carA (FC84_GL001291, A0A0R2BT43)
  hydrogencarbonate + L-glutamine + 2 ATP + H2O = carbamoyl phosphate + L-glutamate + 2 ADP + phosphate + 2 H(+) [RHEA:18633]
  L-glutamine + H2O = L-glutamate + NH4(+) [RHEA:15889]
Step 1 of 3: carbamoyl-phosphate synthase (glutamine-hydrolyzing) (EC 6.3.5.5); carbamoyl-phosphate synthase (ammonia) (EC 6.3.4.16). Genes: carB (FC84_GL001292, A0A0R2BII5)
  hydrogencarbonate + L-glutamine + 2 ATP + H2O = carbamoyl phosphate + L-glutamate + 2 ADP + phosphate + 2 H(+) [RHEA:18633]
  hydrogencarbonate + NH4(+) + 2 ATP = carbamoyl phosphate + 2 ADP + phosphate + 2 H(+) [RHEA:18029]
Step 2 of 3: aspartate carbamoyltransferase (EC 2.1.3.2). Genes: pyrB (FC84_GL001289, A0A0R2BMP3)
  carbamoyl phosphate + L-aspartate = N-carbamoyl-L-aspartate + phosphate + H(+) [RHEA:20013]
Step 3 of 3: dihydroorotase (EC 3.5.2.3). Genes: pyrC (FC84_GL001290, A0A0R2BJT6)
  (S)-dihydroorotate + H2O = N-carbamoyl-L-aspartate + H(+) [RHEA:24296]

Sub-pathway: UMP from orotate
Step 1 of 2: orotate phosphoribosyltransferase (EC 2.4.2.10). Genes: pyrE (FC84_GL000501, A0A0R2BJV6)
  orotidine 5'-phosphate + diphosphate = orotate + 5-phospho-alpha-D-ribose 1-diphosphate [RHEA:10380]
Step 2 of 2: orotidine-5'-phosphate decarboxylase (EC 4.1.1.23). Genes: pyrF (FC84_GL000500, A0A0R2BVE8)
  orotidine 5'-phosphate + H(+) = UMP + CO2 [RHEA:11596]

Not placed at a step:
Member: dihydroorotate oxidase (fumarate) (EC 1.3.98.1). Genes: pyrD (FC84_GL001293, A0A0R2BHY8)
  (S)-dihydroorotate + fumarate = orotate + succinate [RHEA:30059]
  (S)-dihydroorotate + A = orotate + AH2 [RHEA:18073]
